Galactose metabolism in Ceratocystis fimbriata CBS 114723

Class: Carbohydrate metabolism. Proteins placed by automatic annotation (unreviewed entries).

Member: galactokinase (EC 2.7.1.6). Genes: GAL1 (CFIMG_000815RA, A0A2C5X027)
  alpha-D-galactose + ATP = alpha-D-galactose 1-phosphate + ADP + H(+) [RHEA:13553]
Member: UDP-glucose--hexose-1-phosphate uridylyltransferase (EC 2.7.7.12). Genes: gal7 (CFIMG_006567RA, A0A2C5WXU0)
  alpha-D-galactose 1-phosphate + UDP-alpha-D-glucose = alpha-D-glucose 1-phosphate + UDP-alpha-D-galactose [RHEA:13989]
Member: UDP-glucose 4-epimerase (EC 5.1.3.2). Genes: GAL10_1 (CFIMG_002495RA, A0A2C5WZT8)
  UDP-alpha-D-glucose = UDP-alpha-D-galactose [RHEA:22168]
